One subsystem of Corynebacterium-Pseudopelargi (paromita98/RECONSTRUCTION-OF-GENOME-SCALE-METABOLIC-MODEL), a genome-scale metabolic model of Corynebacterium pseudopelargi: 10 reactions and 2 genes.

reaction | equation | compartment | EC | gene rule | PMID
3-Hydroxypropionyl-CoA hydro-lyase | 3-Hydroxypropanoyl-CoA <-> H2O + Acrylyl-CoA | cytosol | 4.2.1.116 | - | -
rxn02260 | H2O + 3-Hydroxypropanoyl-CoA -> 2 H+ + CoA + Hydracrylic acid | cytosol | 3.1.2.4 | NZ_CP033898_1_1617626_1616610 | -
3-hydroxypropanoate:NAD+ oxidoreductase | NAD + Hydracrylic acid <-> H+ + NADH + 3-Oxopropanoate | cytosol | 1.1.1.59 | NZ_CP033898_1_152448_154079 | -
3-Oxopropanoate:NAD+ oxidoreductase (decarboxylating, CoA-acetylating) | NAD + CoA + 3-Oxopropanoate -> CO2 + NADH + Acetyl-CoA | cytosol | 1.2.1.18 | - | -
3-Oxopropanoate:NADP+ oxidoreductase (decarboxylating, CoA-acetylating) | NADP + CoA + 3-Oxopropanoate -> CO2 + NADPH + Acetyl-CoA | cytosol | 1.2.1.18 | - | -
3-oxopropanoate:NADP+ oxidoreductase (CoA-malonylating) | NADP + CoA + 3-Oxopropanoate <-> H+ + NADPH + Malonyl-CoA | cytosol | 1.2.1.18 | - | -
rxn02261 | H2O + 3-Hydroxypropanoyl-CoA -> 2 H+ + CoA + Hydracrylic acid | cytosol | 3.1.2.4 | NZ_CP033898_1_1617626_1616610 | -
3-Hydroxy-2-methylpropanoyl-CoA hydrolase | H2O + 3-Hydroxyisobutyryl-CoA -> 2 H+ + CoA + 3-Hydroxyisobutyrate | cytosol | 3.1.2.4 | NZ_CP033898_1_1617626_1616610 | -
(S)-3-Hydroxyisobutyryl-CoA hydrolase | H2O + (S)-3-Hydroxyisobutyryl-CoA -> H+ + CoA + 3-Hydroxyisobutyrate | cytosol | 3.1.2.4 | NZ_CP033898_1_1617626_1616610 | -
3-Hydroxy-2-methylpropanoyl-CoA hydrolase | H2O + 3-Hydroxyisobutyryl-CoA -> 2 H+ + CoA + (2R)-3-hydroxy-2-methylpropanoate | cytosol | 3.1.2.4 | NZ_CP033898_1_1617626_1616610 | -

Genes: NZ_CP033898_1_152448_154079, NZ_CP033898_1_1617626_1616610

Subsystem: acrylate degradation